Organism: Oropetium thomaeum
Source: MapMan bin assignment (PLAZA 5.0)

Genes assigned to this bin (3):
- Ot_Chr2_g15905
- Ot_Chr1_g04188
- Ot_Un117_g25812

MapMan bin: Carbohydrate metabolism > starch metabolism > biosynthesis > starch synthase activities > starch synthase (SSII)
Identifier: 3.2.2.4.2
Parent bin: Carbohydrate metabolism > starch metabolism > biosynthesis > starch synthase activities
